# The MEP/DOXP pathway of Paenibacillus (PW122260)

Organism: Bacteria
Category: Metabolic

## Summary
Terpenoids, also known as isoprenoids, are a large class of natural products consisting of isoprene (C5) units. There are two biosynthetic pathways, the mevalonate pathway [MD:M00095] and the non-mevalonate pathway or the MEP/DOXP pathway [MD:M00096], for the terpenoid building blocks: isopentenyl diphosphate (IPP) and dimethylallyl diphosphate (DMAPP). The action of prenyltransferases then generates higher-order building blocks: geranyl diphosphate (GPP), farsenyl diphosphate (FPP), and geranylgeranyl diphosphate (GGPP), which are the precursors of monoterpenoids (C10), sesquiterpenoids (C15), and diterpenoids (C20), respectively. Condensation of these building blocks gives rise to the precursors of sterols (C30) and carotenoids (C40). The MEP/DOXP pathway is absent in higher animals and fungi, but in green plants the MEP/DOXP and mevalonate pathways co-exist in separate cellular compartments. The MEP/DOXP pathway, operating in the plastids, is responsible for the formation of essential oil monoterpenes and linalyl acetate, some sesquiterpenes, diterpenes, and carotenoids and phytol. The mevalonate pathway, operating in the cytosol, gives rise to triterpenes, sterols, and most sesquiterpenes.

## Reactions among these elements
1. NADPH + Hydrogen Ion + 1-Deoxy-D-xylulose 5-phosphate => NADP + 2-C-methyl-D-erythritol 4-phosphate; enzyme: 1-deoxy-D-xylulose 5-phosphate reductoisomerase
2. 2-C-Methyl-D-erythritol 4-phosphate <=> 1-Deoxy-D-xylulose 5-phosphate; enzyme: 1-deoxy-D-xylulose 5-phosphate reductoisomerase

## Compounds and other labels in the diagram
1-Deoxy-D-xylulose 5-phosphate; 1-hydroxy-2-methyl-2-(E)-butenyl 4-diphosphate;  2-C-Methyl-D-erythritol-2,4-cyclodiphosphate; 2-C-methyl-D-erythritol 2,4-cyclodiphosphate synthase; 2-C-methyl-D-erythritol 4-phosphate; 2-C-methyl-D-erythritol 4-phosphate cytidylyltransferase; 2-phospho-4-(cytidine 5'-diphospho)-2-C-methyl-D-erythritol; 4-(cytidine 5'-diphospho)-2-C-methyl-D-erythritol; 4Fe-4S; Adenosine diphosphate; Adenosine triphosphate; an oxidized flavodoxin; a reduced flavodoxin; Carbon dioxide; Cobalt; Cytidine monophosphate; Cytidine triphosphate; D-Glyceraldehyde 3-phosphate; Dimethylallylpyrophosphate; FAD; Hydrogen Ion; Isopentenyl pyrophosphate; Magnesium; Manganese; NADH; NADP; NADPH; Phosphate; Pyrophosphate; Water; Zinc (II) ion

## References
PMID 19318289